Organism: Haemonchus placei. Proteins placed by automatic annotation (unreviewed entries).

Member: glycogen(starch) synthase (EC 2.4.1.11). Genes: HPLM_LOCUS6214 (A0A0N4W7T6), HPLM_LOCUS6216 (A0A0N4W7T8), HPLM_LOCUS8258 (A0A0N4WCL7), HPLM_LOCUS6309 (A0A3P7U2F0)
  [(1->4)-alpha-D-glucosyl](n) + UDP-alpha-D-glucose = [(1->4)-alpha-D-glucosyl](n+1) + UDP + H(+) [RHEA:18549]
Member: UTP--glucose-1-phosphate uridylyltransferase (EC 2.7.7.9). Genes: HPLM_LOCUS11849 (A0A0N4WL50), HPLM_LOCUS21656 (A0A0N4XBC2)
  alpha-D-glucose 1-phosphate + UTP + H(+) = UDP-alpha-D-glucose + diphosphate [RHEA:19889]

Pathway: glycogen biosynthesis (glycan biosynthesis) in Haemonchus placei.
